Coenzyme metabolism > thiamine pyrophosphate biosynthesis > thiamine diphosphokinase
Acer truncatum, MapMan bin assignment (PLAZA 5.0)

Identifier: 7.2.3
Parent bin: Coenzyme metabolism > thiamine pyrophosphate biosynthesis

Genes assigned to this bin (1):
- Atru.chr5.1172
